Molybdopterin biosynthesis in Actinomadura bangladeshensis

Class: Cofactor biosynthesis. Proteins placed by automatic annotation (unreviewed entries).

Member: molybdopterin molybdotransferase (EC 2.10.1.1). Genes: E1284_25710 (A0A4R4NQY5)
  adenylyl-molybdopterin + molybdate = Mo-molybdopterin + AMP + H(+) [RHEA:35047]
Member: GTP 3',8-cyclase (EC 4.1.99.22). Genes: moaA (E1284_33080, A0A4R4NDF5)
  GTP + AH2 + S-adenosyl-L-methionine = (8S)-3',8-cyclo-7,8-dihydroguanosine 5'-triphosphate + 5'-deoxyadenosine + L-methionine + A + H(+) [RHEA:49576]
Member: cyclic pyranopterin monophosphate synthase (EC 4.6.1.17). Genes: moaC (E1284_25705, A0A4R4NVD4)
  (8S)-3',8-cyclo-7,8-dihydroguanosine 5'-triphosphate = cyclic pyranopterin phosphate + diphosphate [RHEA:49580]
Other members. Genes: E1284_25700 (A0A4R4NRL5)
